One subsystem of Clostridium_fungisolvens_TW1 (FreilichLab/Supplementary_methanogenesis), a genome-scale metabolic model of Clostridium fungisolvens: 3 reactions and 8 genes.
The model file names no subsystems; reactions are grouped by the subsystem or pathway that their identifiers have in BiGG, VMH, KEGG or MetaCyc, so a group may be only a fragment of its pathway.

1. Sedoheptulose 1,7-bisphosphate 1-phosphohydrolase, EC 3.1.3.11, 3.1.3.37
   Sedoheptulose 1,7-bisphosphate + H2O => Sedoheptulose7-phosphate + Phosphate + H+  (cytosol_0)
   Genes: fig_6666666_901739_peg_3742

2. D Fructose 6 phosphate D glyceraldehyde 3 phosphate glycolaldehyde transferase, EC 2.2.1.1
   Glyceraldehyde3-phosphate + D-fructose-6-phosphate <=> D-Xylulose5-phosphate + D-Erythrose4-phosphate  (cytosol_0)
   Genes: fig_6666666_901739_peg_40 or fig_6666666_901739_peg_41 or fig_6666666_901739_peg_1721 or fig_6666666_901739_peg_1234 or fig_6666666_901739_peg_2126 or fig_6666666_901739_peg_1235

3. Sedoheptulose 1,7-bisphosphate D-glyceraldehyde-3-phosphate-lyase, EC 4.1.2.-, 4.1.2.13
   Sedoheptulose 1,7-bisphosphate <=> Glycerone-phosphate + D-Erythrose4-phosphate  (cytosol_0)
   Genes: fig_6666666_901739_peg_385

Genes: fig_6666666_901739_peg_3742, fig_6666666_901739_peg_40, fig_6666666_901739_peg_41, fig_6666666_901739_peg_1721, fig_6666666_901739_peg_1234, fig_6666666_901739_peg_2126, fig_6666666_901739_peg_1235, fig_6666666_901739_peg_385

Subsystem: Carbon fixation in photosynthetic organisms